L-tryptophan biosynthesis in Franzmannia pantelleriensis

Class: Amino-acid biosynthesis. Proteins placed by automatic annotation (unreviewed entries).

Sub-pathway: L-tryptophan from chorismate
Step 1 of 5: anthranilate synthase (EC 4.1.3.27). Genes: trpE (SAMN05192555_11933, A0A1G9VYN6)
  chorismate + L-glutamine = anthranilate + pyruvate + L-glutamate + H(+) [RHEA:21732]
Step 2 of 5: anthranilate phosphoribosyltransferase (EC 2.4.2.18). Genes: trpD (SAMN05192555_11912, A0A1G9VVL5)
  N-(5-phospho-beta-D-ribosyl)anthranilate + diphosphate = 5-phospho-alpha-D-ribose 1-diphosphate + anthranilate [RHEA:11768]
Step 3 of 5: phosphoribosylanthranilate isomerase (EC 5.3.1.24). Genes: trpF (SAMN05192555_11874, A0A1G9VQC3)
  N-(5-phospho-beta-D-ribosyl)anthranilate = 1-(2-carboxyphenylamino)-1-deoxy-D-ribulose 5-phosphate [RHEA:21540]
Step 4 of 5: indole-3-glycerol-phosphate synthase (EC 4.1.1.48). Genes: trpC (SAMN05192555_11911, A0A1G9VVA0)
  1-(2-carboxyphenylamino)-1-deoxy-D-ribulose 5-phosphate + H(+) = (1S,2R)-1-C-(indol-3-yl)glycerol 3-phosphate + CO2 + H2O [RHEA:23476]
Step 5 of 5: tryptophan synthase (EC 4.2.1.20). Genes: trpA (SAMN05192555_11872, A0A1G9VQ28), trpB (SAMN05192555_11873, A0A1G9VRC2)
  (1S,2R)-1-C-(indol-3-yl)glycerol 3-phosphate + L-serine = D-glyceraldehyde 3-phosphate + L-tryptophan + H2O [RHEA:10532]
